Coenzyme metabolism > molybdenum cofactor synthesis > molybdopterin synthesis > molybdopterin synthase complex > sulfur carrier subunit (CNX7)
Ostreococcus lucimarinus, MapMan bin assignment (Mercator4 X4, Ensembl Plants 39)

Identifier: 7.1.2.2.2
Parent bin: Coenzyme metabolism > molybdenum cofactor synthesis > molybdopterin synthesis > molybdopterin synthase complex

Genes assigned to this bin (1):
- OSTLU_94198 (predicted protein)
